XMP biosynthesis via de novo pathway in Thermincola carboxydiphila

Class: Purine metabolism. Proteins placed by automatic annotation (unreviewed entries).

Sub-pathway: XMP from IMP
Step 1 of 1: IMP dehydrogenase (EC 1.1.1.205). Genes: guaB (Tfer_0276, A0A0L6W6I8)
  IMP + NAD(+) + H2O = XMP + NADH + H(+) [RHEA:11708]
